One subsystem of AGORA2 Dakarella massiliensis ND3, a genome-scale metabolic model of Dakarella massiliensis ND3, version 2.01: 19 reactions and 10 genes.

1. (R)-2,3-Dihydroxy-3-methylpentanoate:NADP+ oxidoreductase, EC 1.1.1.86
   (R)-2,3-Dihydroxy-3-methylpentanoate + NADP+ ⇌ (R)-3-Hydroxy-3-methyl-2-oxopentanoate + H+ + NADPH  (cytosol)
   Genes: BN1936_RS08825

2. (S)-2-Aceto-2-hydroxybutanoate isomerase, EC 1.1.1.86, 5.4.99.3
   (S)-2-Aceto-2-hydroxybutanoate ⇌ (R)-3-Hydroxy-3-methyl-2-oxopentanoate  (cytosol)
   Genes: BN1936_RS08825

3. dihydroxy-acid dehydratase (2,3-dihydroxy-3-methylbutanoate), EC 4.2.1.9
   (R)-2,3-Dihydroxy-3-methylbutanoate → 3-methyl-2-oxobutanoate + H2O  (cytosol)
   Genes: BN1936_RS03500

4. 3-methyl-2-oxobutanoate synthase, EC 2.3.3.13, 4.1.3.12
   3-Carboxy-3-hydroxy-4-methylpentanoate + CoA + H+ ⇌ 3-methyl-2-oxobutanoate + Acetyl-CoA + H2O  (cytosol)
   Genes: BN1936_RS09680

5. Valine Transaminase, EC 2.6.1.42, 2.6.1.6
   2-Oxoglutarate + L-valine ⇌ 3-methyl-2-oxobutanoate + L-glutamate  (cytosol)
   Genes: BN1936_RS01290

6. Isoleucine Transaminase, EC 2.6.1.42
   2-Oxoglutarate + L-isoleucine ⇌ 3-methyl-2-oxopentanoate + L-glutamate  (cytosol)
   Genes: BN1936_RS01290

7. 2-oxoisovalerate dehydrogenase (acylating; 3-methyl-2-oxopentanoate), EC 1.2.1.25
   3-methyl-2-oxopentanoate + CoA + NAD+ → 2-methylbutanoyl-CoA(4-) + CO2 + NADH  (cytosol)

8. Leucine Transaminase, EC 2.6.1.42, 2.6.1.6, 2.6.1.67
   2-Oxoglutarate + L-leucine ⇌ 4-methyl-2-oxopentanoate + L-glutamate  (cytosol)
   Genes: BN1936_RS01290

9. 2-oxoisovalerate dehydrogenase (acylating; 4-methyl-2-oxopentaoate), EC 1.2.1.25
   4-methyl-2-oxopentanoate + CoA + NAD+ ⇌ CO2 + Isovaleryl-CoA + NADH  (cytosol)

10. Dihydroxy-acid dehydratase (2,3-dihydroxy-3-methylpentanoate), EC 4.2.1.9
   (R)-2,3-Dihydroxy-3-methylpentanoate → 3-methyl-2-oxopentanoate + H2O  (cytosol)
   Genes: BN1936_RS03500

11. 3-isopropylmalate dehydrogenase (EC 1.1.1.85)
   3-Carboxy-2-hydroxy-4-methylpentanoate + NAD+ ⇌ 3-Carboxy-4-methyl-2-oxopentanoate + H+ + NADH  (cytosol)
   Genes: BN1936_RS08905

12. 3-isopropylmalate dehydratase, EC 4.2.1.33
   3-Carboxy-2-hydroxy-4-methylpentanoate ⇌ 2-Isopropylmaleate + H2O  (cytosol)
   Genes: BN1936_RS08910 or (BN1936_RS02680 or BN1936_RS08915) or (BN1936_RS08910 and (BN1936_RS08915 or BN1936_RS02680))

13. 2-isopropylmalate hydratase, EC 4.2.1.33
   2-Isopropylmaleate + H2O ⇌ 3-Carboxy-3-hydroxy-4-methylpentanoate  (cytosol)
   Genes: BN1936_RS08910 or (BN1936_RS08915 or BN1936_RS02680) or (BN1936_RS08910 and (BN1936_RS08915 or BN1936_RS02680))

14. ketol-acid reductoisomerase (2,3-dihydroxy-3-methylbutanoate), EC 1.1.1.86
   (R)-2,3-Dihydroxy-3-methylbutanoate + NADP+ ⇌ (S)-2-Acetolactate + H+ + NADPH  (cytosol)
   Genes: BN1936_RS08825

15. 2-Acetolactate pyruvate-lyase (carboxylating), EC 2.2.1.6
   (S)-2-Acetolactate + Thiamine diphosphate ⇌ Hydroxy ethyl Thiamin diphosphate + Pyruvate  (cytosol)
   Genes: BN1936_RS08830 and BN1936_RS08835

16. (S)-2-Aceto-2-hydroxybutanoate pyruvate-lyase (carboxylating), EC 2.2.1.6
   2-Oxobutanoate + Hydroxy ethyl Thiamin diphosphate ⇌ (S)-2-Aceto-2-hydroxybutanoate + Thiamine diphosphate  (cytosol)
   Genes: BN1936_RS08835 and BN1936_RS08830

17. pyruvatethiamin diphosphate acetaldehydetransferase, EC 2.2.1.6
   H+ + Pyruvate + Thiamine diphosphate → CO2 + Hydroxy ethyl Thiamin diphosphate  (cytosol)
   Genes: BN1936_RS08830 and BN1936_RS08835

18. (S)-2-Acetolactate isomerase, EC 5.4.99.3, 1.1.1.86
   (S)-2-Acetolactate ⇌ 2-Oxo-3-hydroxyisovalerate  (cytosol)
   Genes: BN1936_RS08825

19. ketol-acid reductoisomerase (2,3-dihydroxy-3-methylbutanoate), EC 1.1.1.86
   (R)-2,3-Dihydroxy-3-methylbutanoate + NADP+ ⇌ 2-Oxo-3-hydroxyisovalerate + H+ + NADPH  (cytosol)
   Genes: BN1936_RS08825

Subsystem: Valine, leucine, and isoleucine metabolism